Organism: Secale cereale
Source: MapMan bin assignment (PLAZA 5.0)

Aspartate oxidase (2):
GWHGASIY030916, GWHGASIY006288

Quinolinate synthase (1):
GWHGASIY025072

Quinolinate phosphoribosyl transferase (2):
GWHGASIY016452, GWHGASIY027878

MapMan bin: Coenzyme metabolism > NAD/NADP biosynthesis > de-novo pathway
Identifier: 7.9.1
Parent bin: Coenzyme metabolism > NAD/NADP biosynthesis
Child terms with annotated genes: Coenzyme metabolism > NAD/NADP biosynthesis > de-novo pathway > aspartate oxidase (2); Coenzyme metabolism > NAD/NADP biosynthesis > de-novo pathway > quinolinate synthase (1); Coenzyme metabolism > NAD/NADP biosynthesis > de-novo pathway > quinolinate phosphoribosyl transferase (2)
